AGORA2 Clostridioides difficile ERR2221119: Folate metabolism
Organism: Clostridioides difficile ERR2221119
24 reactions and 17 genes.

1. 4-amino-4-deoxychorismate synthase (ADCS), EC 2.6.1.85
   chorismate + L-glutamine -> 4-amino-4-deoxychorismate + L-glutamate  (cytosol)
   Genes: ERR2221119.contigs.RAST.CDS.2162 or ERR2221119.contigs.RAST.CDS.2163

2. 4-aminobenzoate synthase (ADCL), EC 4.1.3.38
   4-amino-4-deoxychorismate -> 4-Aminobenzoate + H+ + Pyruvate  (cytosol)
   Genes: ERR2221119.contigs.RAST.CDS.2164

3. dihydropteroate synthase (DHPS), EC 2.5.1.15
   2-Amino-4-hydroxy-6-hydroxymethyl-7,8-dihydropteridine + 4-Aminobenzoate -> Dihydropteroate + H2O  (cytosol)
   Genes: ERR2221119.contigs.RAST.CDS.2167

4. dihydrofolate synthase (DHFS), EC 6.3.2.12
   ATP + Dihydropteroate + L-glutamate -> ADP + 7,8-Dihydrofolate + H+ + phosphate  (cytosol)
   Genes: ERR2221119.contigs.RAST.CDS.1320 and ERR2221119.contigs.RAST.CDS.1320

5. dihydrofolate reductase (DHFOR2), EC 1.5.1.3
   7,8-Dihydrofolate + NADP+ <-> Folate + NADPH  (cytosol)
   Genes: ERR2221119.contigs.RAST.CDS.2390

6. Dihydrofolate Reductase (DHFR), EC 1.5.1.3
   7,8-Dihydrofolate + H+ + NADPH <-> NADP+ + 5,6,7,8-Tetrahydrofolate  (cytosol)
   Genes: ERR2221119.contigs.RAST.CDS.2390

7. TetrahydrofolateL-glutamate gamma-ligase (ADP-forming) (FPGS_tm), EC 6.3.2.17
   ATP + L-glutamate + 5,6,7,8-Tetrahydrofolate -> ADP + H+ + phosphate + Tetrahydrofolyl-[Glu](2)  (cytosol)
   Genes: ERR2221119.contigs.RAST.CDS.1320 and ERR2221119.contigs.RAST.CDS.1320

8. Formate-Tetrahydrofolate Ligase (FTHFL), EC 6.3.2.17
   ATP + Formate + 5,6,7,8-Tetrahydrofolate -> 10-Formyltetrahydrofolate + ADP + phosphate  (cytosol)
   Genes: ERR2221119.contigs.RAST.CDS.1122

9. Folylpolyglutamate Synthetase (10Fthf) (FPGS7), EC 6.3.2.17
   10-Formyltetrahydrofolate + ATP + 4 L-glutamate -> 10-formyltetrahydrofolate-[Glu](5) + ADP + 3 H2O + H+ + phosphate  (cytosol)
   Genes: ERR2221119.contigs.RAST.CDS.1320 and ERR2221119.contigs.RAST.CDS.1320

10. Methenyltetrahydrofolate Cyclohydrolase (MTHFC), EC 3.5.4.9
   H2O + 5,10-Methenyltetrahydrofolate <-> 10-Formyltetrahydrofolate + H+  (cytosol)
   Genes: ERR2221119.contigs.RAST.CDS.1122 or (ERR2221119.contigs.RAST.CDS.1120 and ERR2221119.contigs.RAST.CDS.1120)

11. Glutamate formiminotransferase (EC 2.1.2.5) @ Glutamate formyltransferase (GLUFORT)
   5-Formiminotetrahydrofolate + L-glutamate <-> N-Formimidoyl-L-glutamate + H+ + 5,6,7,8-Tetrahydrofolate  (cytosol)
   Genes: ERR2221119.contigs.RAST.CDS.1738 or ERR2221119.contigs.RAST.CDS.2903

12. dihydropteroate synthase (FOLD3), EC 2.5.1.15
   2-Amino-4-hydroxy-6-hydroxymethyl-7,8-dihydropteridine diphosphate + 4-Aminobenzoate -> Dihydropteroate + Diphosphate  (cytosol)
   Genes: ERR2221119.contigs.RAST.CDS.2167

13. alkaline phosphatase (Dihydroneopterin) (AKP1), EC 3.1.3.1
   7,8-dihydroneopterin 3-triphosphate(4-) + 3 H2O -> Dihydroneopterin + 2 H+ + 3 phosphate  (cytosol)

14. dihydroneopterin aldolase (DHNPA), EC 4.1.2.25
   Dihydroneopterin -> 2-Amino-4-hydroxy-6-hydroxymethyl-7,8-dihydropteridine + glycolaldehyde  (cytosol)
   Genes: ERR2221119.contigs.RAST.CDS.2168

15. 2-amino-4-hydroxy-6-hydroxymethyldihydropteridine diphosphokinase (HPPK), EC 2.7.6.3
   2-Amino-4-hydroxy-6-hydroxymethyl-7,8-dihydropteridine + ATP -> 2-Amino-4-hydroxy-6-hydroxymethyl-7,8-dihydropteridine diphosphate + AMP + H+  (cytosol)
   Genes: ERR2221119.contigs.RAST.CDS.2169

16. Meso-diaminopimelate D-dehydrogenase (DAPMDH), EC 1.4.1.16
   meso-2,6-Diaminoheptanedioate + H2O + NADP+ <-> H+ + L-2-Amino-6-oxopimelate + NADPH + Ammonium  (cytosol)

17. Formiminotetrahydrofolate Cyclodeaminase (Ec 4.3.1.4) (FORTHFC), EC 3.2.1.18
   5-Formiminotetrahydrofolate + 2 H+ <-> 5,10-Methenyltetrahydrofolate + Ammonium  (cytosol)
   Genes: ERR2221119.contigs.RAST.CDS.1736 or ERR2221119.contigs.RAST.CDS.1121

18. Methylenetetrahydrofolate Dehydrogenase (NADP) (MTHFD), EC 1.5.1.5
   5,10-Methylenetetrahydrofolate + NADP+ <-> 5,10-Methenyltetrahydrofolate + NADPH  (cytosol)
   Genes: ERR2221119.contigs.RAST.CDS.1120 and ERR2221119.contigs.RAST.CDS.1120

19. 5-Formethyltetrahydrofolate Cyclo-Ligase (FTHFCL), EC 6.3.3.2
   5-formyltetrahydrofolate(2-) + ATP -> ADP + 5,10-Methenyltetrahydrofolate + phosphate  (cytosol)
   Genes: ERR2221119.contigs.RAST.CDS.1840

20. methylenetetrahydrofolate reductase NADPH2 (METFR), EC 1.5.1.20
   5-Methyltetrahydrofolate + NADP+ <-> 2 H+ + 5,10-Methylenetetrahydrofolate + NADPH  (cytosol)
   Genes: ERR2221119.contigs.RAST.CDS.1118

21. GTP 7, 8-8, 9-Dihydrolase (r0120), EC 3.5.4.16
   GTP + H2O -> Formamidopyrimidine nucleoside triphosphate  (cytosol)
   Genes: ERR2221119.contigs.RAST.CDS.2166

22. Formamidopyrimidine Nucleoside Triphosphate 7, 8-8, 9-Dihydrolase (r0775), EC 3.5.4.16
   Formamidopyrimidine nucleoside triphosphate + H2O -> 2,5-Diaminopyrimidine nucleoside triphosphate + Formate + H+  (cytosol)
   Genes: ERR2221119.contigs.RAST.CDS.2166

23. GTP 7, 8-8, 9-Dihydrolase (r0777), EC 3.5.4.16
   2,5-Diaminopyrimidine nucleoside triphosphate -> 2,5-Diamino-6-(5-triphosphoryl-3,4-trihydroxy-2-oxopentyl)- amino-4-oxopyrimidine  (cytosol)
   Genes: ERR2221119.contigs.RAST.CDS.2166

24. 2-Amino-4-Hydroxy-6- (Erythro-1, 2, 3-Trihydroxypropyl) Dihydropteridine Triphosphate 7, 8-8, 9-Dihydrolase (r0708), EC 3.5.4.16
   7,8-dihydroneopterin 3-triphosphate(4-) + H2O -> 2,5-Diamino-6-(5-triphosphoryl-3,4-trihydroxy-2-oxopentyl)- amino-4-oxopyrimidine  (cytosol)
   Genes: ERR2221119.contigs.RAST.CDS.2166